Gut microbiome atlas model msp_0509: Glycerolipid metabolism
Organism: Evtepia gabavorus (metagenomic species pangenome msp_0509)
13 reactions.
The model file names no subsystems; reactions are grouped by the subsystem or pathway that their identifiers have in BiGG, VMH, KEGG or MetaCyc, so a group may be only a fragment of its pathway.

1. Glycerol:NAD+ oxidoreductase, EC 1.1.1.1, 1.1.1.2, 1.1.1.21, 1.1.1.72
   NADH + H+ + D-Glyceraldehyde => NAD + Glycerol  (cytosol)

2. ATP:glycerol 3-phosphotransferase, EC 2.7.1.30
   ATP + Glycerol => ADP + Glycerol-3-phosphate  (cytosol)

3. acyl-CoA:sn-glycerol-3-phosphate 1-O-acyltransferase, EC 2.3.1.15
   Glycerol-3-phosphate + Acyl-CoA => CoA + 1-Acyl-sn-glycerol 3-phosphate  (cytosol)

4. 1-acylglycerol-3-phosphate O-acyltransferase, EC 2.3.1.51
   1-Acyl-sn-glycerol 3-phosphate + Acyl-CoA => CoA + 1,2-diacyl-sn-glycerol 3-phosphate  (cytosol)

5. Glycerol:NADP+ oxidoreductase, EC 1.1.1.1, 1.1.1.2, 1.1.1.21, 1.1.1.72
   NADPH + H+ + D-Glyceraldehyde => NADP + Glycerol  (cytosol)

6. D-Glyceraldehyde:NAD+ oxidoreductase, EC 1.2.1.3
   H2O + NAD + D-Glyceraldehyde => NADH + 2 H+ + Glycerate  (cytosol)

7. propane-1,3-diol:NAD+ 1-oxidoreductase, EC 1.1.1.202
   NADH + H+ + 3-Hydroxypropanal => NAD + 1,3-Propanediol  (cytosol)

8. Glycerol-ester acylhydrolase, EC 3.1.1.23, 3.1.1.79
   H2O + Glyceride => Carboxylic acid + H+ + Glycerol  (cytosol)

9. ATP:1,2-diacylglycerol 3-phosphotransferase, EC 2.7.1.107
   ATP + 1,2-Diacyl-sn-glycerol => ADP + 1,2-diacyl-sn-glycerol 3-phosphate  (cytosol)

10. 1,2-Diacyl-sn-glycerol acylhydrolase, EC 3.1.1.3, 3.1.1.79
   H2O + 1,2-Diacyl-sn-glycerol => Carboxylic acid + H+ + Glyceride  (cytosol)

11. UDPglucose:1,2-diacylglycerol 3-D-glucosyltransferase, EC 2.4.1.157
   UDP-glucose + 1,2-Diacyl-sn-glycerol <=> UDP + Glcbeta1->3acyl2Gro  (cytosol)

12. Diglucosyl diacylglycerol synthase, EC 2.4.1.-
   UDP-glucose + Glcbeta1->3acyl2Gro <=> UDP + Diglucosyl-diacylglycerol  (cytosol)

13. Phosphatidylglycerol:membrane-derived-oligosaccharide-D-glucose, EC 2.7.8.20
   Phosphatidylglycerol + Diglucosyl-diacylglycerol <=> 1,2-Diacyl-sn-glycerol + Glycerophosphoglycoglycerolipid  (cytosol)